One subsystem of EMBL GEMs Magnetospirillum moscoviense BB 1, a genome-scale metabolic model of Magnetospirillum moscoviense BB 1: 20 reactions and 6 genes.
The model file names no subsystems; reactions are grouped by the subsystem or pathway that their identifiers have in BiGG, VMH, KEGG or MetaCyc, so a group may be only a fragment of its pathway.

1. Acetoacetate transport via proton symport
   Acetoacetate [extracellular space] + H+ [extracellular space] ⇌ Acetoacetate [cytosol] + H+ [cytosol]

2. Acetaldehyde reversible transport
   Acetaldehyde [extracellular space] ⇌ Acetaldehyde [cytosol]
   Genes: none (spontaneous)

3. Benzoate transport (diffusion)
   Benzoate [extracellular space] ⇌ Benzoate [cytosol]
   Genes: none (spontaneous)

4. CO2 transporter via diffusion
   CO2 [extracellular space] ⇌ CO2 [cytosol]
   Genes: none (spontaneous)

5. Deoxyadenosine transport in via proton symport
   Deoxyadenosine [extracellular space] + H+ [extracellular space] → Deoxyadenosine [cytosol] + H+ [cytosol]
   Genes: WP_068498476.1

6. D lactate transport via proton symport
   H+ [extracellular space] + D-Lactate [extracellular space] ⇌ H+ [cytosol] + D-Lactate [cytosol]

7. Deoxyuridine transport in via proton symport
   Deoxyuridine [extracellular space] + H+ [extracellular space] → Deoxyuridine [cytosol] + H+ [cytosol]
   Genes: WP_068498476.1

8. Ethanolamine transport via diffusion  extracellular
   Ethanolamine [extracellular space] ⇌ Ethanolamine [cytosol]

9. Glycolate transport via proton symport, reversible
   Glycolate [extracellular space] + H+ [extracellular space] ⇌ Glycolate [cytosol] + H+ [cytosol]

10. H2O transport via diffusion
   H2O [extracellular space] ⇌ H2O [cytosol]
   Genes: none (spontaneous)

11. H2St
   Hydrogen sulfide [extracellular space] ⇌ Hydrogen sulfide [cytosol]
   Genes: none (spontaneous)

12. Potassium reversible transport  via proton symport
   H+ [extracellular space] + Potassium [extracellular space] → H+ [cytosol] + Potassium [cytosol]
   Genes: WP_068496698.1 or WP_068497451.1

13. Sodium proton antiporter  HNA is 11
   Sodium [cytosol] + H+ [extracellular space] → H+ [cytosol] + Sodium [extracellular space]
   Genes: WP_068504815.1

14. Ammonia reversible transport
   Ammonium [extracellular space] ⇌ Ammonium [cytosol]
   Genes: none (spontaneous)

15. NO transport (diffusion)
   Nitric oxide [extracellular space] ⇌ Nitric oxide [cytosol]

16. O2 transport  diffusion
   O2 [extracellular space] ⇌ O2 [cytosol]
   Genes: none (spontaneous)

17. Phosphate reversible transport via symport
   H+ [extracellular space] + Phosphate [extracellular space] ⇌ H+ [cytosol] + Phosphate [cytosol]
   Genes: WP_068502090.1 or WP_068504103.1

18. Pyridoxine transport via diffusion
   Pyridoxine [extracellular space] ⇌ Pyridoxine [cytosol]

19. Spermidine transport out via proton antiport
   Spermidine [cytosol] + H+ [extracellular space] → H+ [cytosol] + Spermidine [extracellular space]

20. Uridine transport in via proton symport
   H+ [extracellular space] + Uridine [extracellular space] → H+ [cytosol] + Uridine [cytosol]
   Genes: WP_068498476.1

Subsystem: Transport, extracellular